IMP biosynthesis via de novo pathway in Aspergillus tubingensis CBS 134.48

Class: Purine metabolism. Proteins placed by automatic annotation (unreviewed entries).

Sub-pathway: 5-amino-1-(5-phospho-D-ribosyl)imidazole from N(2)-formyl-N(1)-(5-phospho-D-ribosyl)glycinamide
Step 1 of 2: phosphoribosylformylglycinamidine synthase (EC 6.3.5.3). Genes: ASPTUDRAFT_582273 (A0A1L9N871)
  N(2)-formyl-N(1)-(5-phospho-beta-D-ribosyl)glycinamide + L-glutamine + ATP + H2O = 2-formamido-N(1)-(5-O-phospho-beta-D-ribosyl)acetamidine + L-glutamate + ADP + phosphate + H(+) [RHEA:17129]
Step 2 of 2: phosphoribosylformylglycinamidine cyclo-ligase (EC 6.3.3.1); phosphoribosylamine--glycine ligase (EC 6.3.4.13). Genes: ASPTUDRAFT_130857 (A0A1L9MSX7)
  2-formamido-N(1)-(5-O-phospho-beta-D-ribosyl)acetamidine + ATP = 5-amino-1-(5-phospho-beta-D-ribosyl)imidazole + ADP + phosphate + H(+) [RHEA:23032]
  5-phospho-beta-D-ribosylamine + glycine + ATP = N(1)-(5-phospho-beta-D-ribosyl)glycinamide + ADP + phosphate + H(+) [RHEA:17453]

Sub-pathway: 5-amino-1-(5-phospho-D-ribosyl)imidazole-4-carboxylate from 5-amino-1-(5-phospho-D-ribosyl)imidazole (carboxylase route)
Step 1 of 1: phosphoribosylaminoimidazole carboxylase (EC 4.1.1.21). Genes: ASPTUDRAFT_39693 (A0A1L9NC09)
  5-amino-1-(5-phospho-D-ribosyl)imidazole-4-carboxylate + H(+) = 5-amino-1-(5-phospho-beta-D-ribosyl)imidazole + CO2 [RHEA:10792]

Sub-pathway: 5-amino-1-(5-phospho-D-ribosyl)imidazole-4-carboxamide from 5-amino-1-(5-phospho-D-ribosyl)imidazole-4-carboxylate
Step 2 of 2: adenylosuccinate lyase (EC 4.3.2.2). Genes: ASPTUDRAFT_459485 (A0A1L9NAI2)
  N(6)-(1,2-dicarboxyethyl)-AMP = fumarate + AMP [RHEA:16853]
  (2S)-2-[5-amino-1-(5-phospho-beta-D-ribosyl)imidazole-4-carboxamido]succinate = 5-amino-1-(5-phospho-beta-D-ribosyl)imidazole-4-carboxamide + fumarate [RHEA:23920]

Sub-pathway: IMP from 5-formamido-1-(5-phospho-D-ribosyl)imidazole-4-carboxamide
Step 1 of 1: IMP cyclohydrolase (EC 3.5.4.10); phosphoribosylaminoimidazolecarboxamide formyltransferase (EC 2.1.2.3). Genes: ASPTUDRAFT_46791 (A0A1L9MX11)
  IMP + H2O = 5-formamido-1-(5-phospho-D-ribosyl)imidazole-4-carboxamide [RHEA:18445]
  (6R)-10-formyltetrahydrofolate + 5-amino-1-(5-phospho-beta-D-ribosyl)imidazole-4-carboxamide = 5-formamido-1-(5-phospho-D-ribosyl)imidazole-4-carboxamide + (6S)-5,6,7,8-tetrahydrofolate [RHEA:22192]

Sub-pathway: N(1)-(5-phospho-D-ribosyl)glycinamide from 5-phospho-alpha-D-ribose 1-diphosphate
Step 1 of 2: amidophosphoribosyltransferase (EC 2.4.2.14). Genes: ASPTUDRAFT_48581 (A0A1L9MS43)
  5-phospho-beta-D-ribosylamine + L-glutamate + diphosphate = 5-phospho-alpha-D-ribose 1-diphosphate + L-glutamine + H2O [RHEA:14905]

Not placed at a step:
Other members. Genes: ASPTUDRAFT_932672 (A0A1L9N2P8)
